Organism: Geosporobacter subterraneus DSM 17957. Proteins placed by automatic annotation (unreviewed entries).

Sub-pathway: 2-hydroxy-3-oxobutyl phosphate from D-ribulose 5-phosphate
Step 1 of 1: 3,4-dihydroxy-2-butanone-4-phosphate synthase (EC 4.1.99.12); GTP cyclohydrolase II (EC 3.5.4.25). Genes: ribBA (SAMN02745975_00353, A0A1M6D200)
  D-ribulose 5-phosphate = (2S)-2-hydroxy-3-oxobutyl phosphate + formate + H(+) [RHEA:18457]
  GTP + 4 H2O = 2,5-diamino-6-hydroxy-4-(5-phosphoribosylamino)-pyrimidine + formate + 2 phosphate + 3 H(+) [RHEA:23704]

Sub-pathway: 5-amino-6-(D-ribitylamino)uracil from GTP
Step 2 of 4: diaminohydroxyphosphoribosylaminopyrimidine deaminase (EC 3.5.4.26); 5-amino-6-(5-phosphoribosylamino)uracil reductase (EC 1.1.1.193). Genes: SAMN02745975_00355 (A0A1M6D336)
  2,5-diamino-6-hydroxy-4-(5-phosphoribosylamino)-pyrimidine + H2O + H(+) = 5-amino-6-(5-phospho-D-ribosylamino)uracil + NH4(+) [RHEA:21868]
  5-amino-6-(5-phospho-D-ribitylamino)uracil + NADP(+) = 5-amino-6-(5-phospho-D-ribosylamino)uracil + NADPH + H(+) [RHEA:17845]

Sub-pathway: riboflavin from 2-hydroxy-3-oxobutyl phosphate and 5-amino-6-(D-ribitylamino)uracil
Step 1 of 2: 6,7-dimethyl-8-ribityllumazine synthase (EC 2.5.1.78). Genes: ribH (SAMN02745975_00352, A0A1M6D1Y8)
  (2S)-2-hydroxy-3-oxobutyl phosphate + 5-amino-6-(D-ribitylamino)uracil = 6,7-dimethyl-8-(1-D-ribityl)lumazine + phosphate + 2 H2O + H(+) [RHEA:26152]

Pathway: riboflavin biosynthesis (cofactor biosynthesis) in Geosporobacter subterraneus DSM 17957.
